UDP-N-acetyl-alpha-D-glucosamine biosynthesis in Domibacillus iocasae

Class: Nucleotide-sugar biosynthesis. Proteins placed by automatic annotation (unreviewed entries).

Sub-pathway: UDP-N-acetyl-alpha-D-glucosamine from N-acetyl-alpha-D-glucosamine 1-phosphate
Step 1 of 1: UDP-N-acetylglucosamine diphosphorylase (EC 2.7.7.23); glucosamine-1-phosphate N-acetyltransferase (EC 2.3.1.157). Genes: glmU (BA724_10360, A0A1E7DLW7)
  N-acetyl-alpha-D-glucosamine 1-phosphate + UTP + H(+) = UDP-N-acetyl-alpha-D-glucosamine + diphosphate [RHEA:13509]
  alpha-D-glucosamine 1-phosphate + acetyl-CoA = N-acetyl-alpha-D-glucosamine 1-phosphate + CoA + H(+) [RHEA:13725]
